Organism: Macaca mulatta

Ligands in cell-cell communication lists:
1. CORT: listed by ConnectomeDB2025; inferred from the human pair; PMID 9125122, 9650799
2. SST: listed by ConnectomeDB2025; inferred from the human pair; PMID 7908405, 7988476, 9652348
3. UTS2B: listed by ConnectomeDB2025; inferred from the human pair; PMID 31556942

Receptor: SSTR5